# Nitrogen metabolism - Pseudothermotoga thermarum
KEGG pathway tta00910
Organism: Pseudothermotoga thermarum (Prokaryotes > Bacteria > Thermotogota > Pseudothermotoga)
Genes are placed on KEGG's reference pathway by orthology. The organism may not use every step.
Only part of this genome's gene assignments is listed here.
Class: Metabolism > Energy metabolism

The biological process of the nitrogen cycle is a complex interplay among different microorganisms catalyzing different reactions, where nitrogen is found in various oxidation states ranging from +5 in nitrate to -3 in ammonia. The core nitrogen cycle involves four reduction pathways and two oxidation pathways. Nitrogen fixation is the process of reducing atmospheric molecular nitrogen to ammonia, a biologically useful reduced form incorporated into amino acids and other vital compounds. The ability of fixing atmospheric nitrogen by the nitrogenase enzyme complex is present in restricted prokaryotes (diazotrophs). The other reduction pathways are assimilatory nitrate reduction and dissimilatory nitrate reduction both for conversion to ammonia, and denitrification. Denitrification is a respiration in which nitrate or nitrite is reduced as a terminal electron acceptor under low oxygen or anoxic conditions, producing gaseous nitrogen compounds (N2, NO and N2O) to the atmosphere. The two oxidation pathways are nitrification and anaerobic ammonium oxidation (anammox). Nitrification is the oxidation of ammonia (NH3) with oxygen into nitrite followed by the oxidation of nitrite into nitrate. The first step is performed by ammonia-oxidizing microorganisms (e.g., Nitrosomonas and Nitrosococcus) and the second step by nitrite-oxidizing microorganisms (e.g., Nitrobacter). Anammox is a biochemical process of oxidizing ammonium (NH4+) into dinitrogen gas (N2) using nitrite as an electron acceptor. It occurs in the anammoxosome, a membrane bound compartment inside the cytoplasm, of anammox bacteria (e.g., Planctomycetes).

## Reactions
* Carbamoyl phosphate => Carbamate. ATP + Carbamate <=> ADP + Carbamoyl phosphate (R01395, EC 2.7.2.2). Catalysed by carbamate kinase: Theth_1462.
* Ammonia => L-Glutamine. ATP + L-Glutamate + Ammonia <=> ADP + Orthophosphate + L-Glutamine (R00253, EC 6.3.1.2). Catalysed by glutamine synthetase: Theth_1726.
* L-Glutamate <=> Ammonia. L-Glutamate + NAD+ + H2O <=> 2-Oxoglutarate + Ammonia + NADH + H+ (R00243, EC 1.4.1.3). Catalysed by glutamate dehydrogenase (NAD(P)+): Theth_1343, Theth_1344.
* L-Glutamate <=> Ammonia. L-Glutamate + NADP+ + H2O <=> 2-Oxoglutarate + Ammonia + NADPH + H+ (R00248, EC 1.4.1.3). Catalysed by glutamate dehydrogenase (NAD(P)+): Theth_1343, Theth_1344.
